# Thiamine metabolism - Curtobacterium sp. BH-2-1-1
KEGG pathway cub00730
Organism: Curtobacterium sp. BH-2-1-1 (Prokaryotes > Bacteria > Actinomycetota > Curtobacterium)
Genes are placed on KEGG's reference pathway by orthology. The organism may not use every step.
Class: Metabolism > Metabolism of cofactors and vitamins

[Thiamine salvage pathway, HMP/HET => TMP (module M00899, complete in this genome)]
1. 5-(2-Hydroxyethyl)-4-methylthiazole => 4-Methyl-5-(2-phosphooxyethyl)thiazole. ATP + 5-(2-Hydroxyethyl)-4-methylthiazole <=> ADP + 4-Methyl-5-(2-phosphooxyethyl)thiazole (R04448, EC 2.7.1.50). Catalysed by hydroxyethylthiazole kinase: BJK06_15390.
2. New starting compound: 4-Amino-5-hydroxymethyl-2-methylpyrimidine => 4-Amino-2-methyl-5-(phosphooxymethyl)pyrimidine. ATP + 4-Amino-5-hydroxymethyl-2-methylpyrimidine <=> ADP + 4-Amino-2-methyl-5-(phosphooxymethyl)pyrimidine (R03471, EC 2.7.1.49). Catalysed by hydroxymethylpyrimidine/phosphomethylpyrimidine kinase: BJK06_15380.
3. 4-Amino-2-methyl-5-(phosphooxymethyl)pyrimidine => 4-Amino-5-hydroxymethyl-2-methylpyrimidine diphosphate. ATP + 4-Amino-2-methyl-5-(phosphooxymethyl)pyrimidine <=> ADP + 4-Amino-5-hydroxymethyl-2-methylpyrimidine diphosphate (R04509, EC 2.7.4.7). Catalysed by hydroxymethylpyrimidine/phosphomethylpyrimidine kinase: BJK06_15380.
4. 4-Amino-5-hydroxymethyl-2-methylpyrimidine diphosphate + 4-Methyl-5-(2-phosphooxyethyl)thiazole => Thiamin monophosphate. 4-Amino-5-hydroxymethyl-2-methylpyrimidine diphosphate + 4-Methyl-5-(2-phosphooxyethyl)thiazole <=> Diphosphate + Thiamin monophosphate (R03223, EC 2.5.1.3). Catalysed by thiamine-phosphate pyrophosphorylase: BJK06_15385.

[Thiamine biosynthesis, archaea, AIR (+ NAD+) => TMP/TPP (module M00896, partly present)]
1. Glycine + NAD+ => ADP-5-ethyl-4-methylthiazole-2-carboxylate. Reaction R12026. No gene is listed for this step.
2. ADP-5-ethyl-4-methylthiazole-2-carboxylate => 2-(2-Carboxy-4-methylthiazol-5-yl)ethyl phosphate. Reaction R10711. No gene is listed for this step.
3. New starting compound: Aminoimidazole ribotide => 4-Amino-2-methyl-5-(phosphooxymethyl)pyrimidine. Reaction R03472. No gene is listed for this step.
4. 4-Amino-2-methyl-5-(phosphooxymethyl)pyrimidine => 4-Amino-5-hydroxymethyl-2-methylpyrimidine diphosphate. Reaction R04509 (BJK06_15380), as in step 3 of module M00899.
5. 4-Amino-5-hydroxymethyl-2-methylpyrimidine diphosphate + 2-(2-Carboxy-4-methylthiazol-5-yl)ethyl phosphate => Thiamin monophosphate. 4-Amino-5-hydroxymethyl-2-methylpyrimidine diphosphate + 2-(2-Carboxy-4-methylthiazol-5-yl)ethyl phosphate <=> Thiamin monophosphate + Diphosphate + CO2 (R10712, EC 2.5.1.3). Catalysed by thiamine-phosphate pyrophosphorylase: BJK06_15385.
6. Thiamin monophosphate => Thiamin diphosphate. ATP + Thiamin monophosphate <=> ADP + Thiamin diphosphate (R00617, EC 2.7.4.16). Catalysed by thiamine-monophosphate kinase: BJK06_01500.

[Further reactions]
* Thiamin monophosphate => Thiamine. Thiamin monophosphate + H2O <=> Thiamine + Orthophosphate (R02135, EC 3.1.3.1, 3.1.3.100). Catalysed by alkaline phosphatase: BJK06_17375; ribosome biogenesis GTPase / thiamine phosphate phosphatase: BJK06_01145.
* Thiamin diphosphate => Thiamin monophosphate. Thiamin diphosphate + H2O <=> Thiamin monophosphate + Orthophosphate (R00615, EC 3.6.1.-). Catalysed by ribosome biogenesis GTPase / thiamine phosphate phosphatase: BJK06_01145.
* Thiamin diphosphate => Thiamin triphosphate. Thiamin diphosphate + ADP <=> Thiamin triphosphate + AMP (R11319, EC 2.7.4.3). Catalysed by adenylate kinase: BJK06_09500.
* D-Glyceraldehyde 3-phosphate + Pyruvate => 1-Deoxy-D-xylulose 5-phosphate. Pyruvate + D-Glyceraldehyde 3-phosphate <=> 1-Deoxy-D-xylulose 5-phosphate + CO2 (R05636, EC 2.2.1.7). Catalysed by 1-deoxy-D-xylulose-5-phosphate synthase: BJK06_16570.
* [Enzyme]-cysteine + L-Cysteine => [Enzyme]-S-sulfanylcysteine. [Enzyme]-cysteine + L-Cysteine <=> [Enzyme]-S-sulfanylcysteine + L-Alanine (R07460, EC 2.8.1.7). Catalysed by cysteine desulfurase: BJK06_01230, BJK06_13390.

[Modules complete in this genome]
* Thiamine salvage pathway, HMP/HET => TMP (M00899)
